# Amino acid metabolism > biosynthesis > aspartate family > aspartate-derived amino acids > methionine > salvage pathway

Organism: Solanum lycopersicum
Source: MapMan bin assignment (PLAZA 5.0)

Amino acid metabolism > biosynthesis > aspartate family > aspartate-derived amino acids > methionine > salvage pathway > methylthioadenosine nucleosidase (MTN) (1):
- LOC101256428 (5'-methylthioadenosine/S-adenosylhomocysteine nucleosidase)

Amino acid metabolism > biosynthesis > aspartate family > aspartate-derived amino acids > methionine > salvage pathway > methylthioribose kinase (MTK) (1):
- LOC101249769 (methylthioribose kinase)

Amino acid metabolism > biosynthesis > aspartate family > aspartate-derived amino acids > methionine > salvage pathway > methylthioribose-1-phosphate isomerase (MTI) (1):
LOC101266846

Amino acid metabolism > biosynthesis > aspartate family > aspartate-derived amino acids > methionine > salvage pathway > trifunctional methylthioribulose-1-phosphate dehydratase/enolase/phosphatase (DEP) (2):
- LOC101257584 (probable bifunctional methylthioribulose-1-phosphate dehydratase/enolase-phosphatase E1 1)
- LOC101266369 (probable bifunctional methylthioribulose-1-phosphate dehydratase/enolase-phosphatase E1 1)

Amino acid metabolism > biosynthesis > aspartate family > aspartate-derived amino acids > methionine > salvage pathway > acireductone dioxygenase (ARD) (3):
- LOC101255136 (1,2-dihydroxy-3-keto-5-methylthiopentene dioxygenase 1)
- Solyc09g082640.1
- Solyc09g082650.4

Identifier: 4.1.2.2.6.4
Parent bin: Amino acid metabolism > biosynthesis > aspartate family > aspartate-derived amino acids > methionine
Child terms with annotated genes: Amino acid metabolism > biosynthesis > aspartate family > aspartate-derived amino acids > methionine > salvage pathway > methylthioadenosine nucleosidase (MTN) (1); Amino acid metabolism > biosynthesis > aspartate family > aspartate-derived amino acids > methionine > salvage pathway > methylthioribose kinase (MTK) (1); Amino acid metabolism > biosynthesis > aspartate family > aspartate-derived amino acids > methionine > salvage pathway > methylthioribose-1-phosphate isomerase (MTI) (1); Amino acid metabolism > biosynthesis > aspartate family > aspartate-derived amino acids > methionine > salvage pathway > trifunctional methylthioribulose-1-phosphate dehydratase/enolase/phosphatase (DEP) (2); Amino acid metabolism > biosynthesis > aspartate family > aspartate-derived amino acids > methionine > salvage pathway > acireductone dioxygenase (ARD) (3)
